A KEGG organism pathway
Organism: Amycolatopsis nalaikhensis (Prokaryotes > Bacteria > Actinomycetota > Amycolatopsis)
Derived from the reference map by orthology, which does not show that the pathway is active here.
Only part of this genome's gene assignments is listed here.

Reactions:
(2E)-5-Methylhexa-2,4-dienoyl-CoA => 3-Hydroxy-5-methylhex-4-enoyl-CoA. (2E)-5-Methylhexa-2,4-dienoyl-CoA + H2O <=> 3-Hydroxy-5-methylhex-4-enoyl-CoA (R08093, EC 4.2.1.17). Catalysed by 3-hydroxyacyl-CoA dehydrogenase / enoyl-CoA hydratase / 3-hydroxybutyryl-CoA epimerase: QP939_23170.
3-Hydroxy-5-methylhex-4-enoyl-CoA => 5-Methyl-3-oxo-4-hexenoyl-CoA. 3-Hydroxy-5-methylhex-4-enoyl-CoA + NAD+ <=> 5-Methyl-3-oxo-4-hexenoyl-CoA + NADH + H+ (R08094, EC 1.1.1.35). Catalysed by 3-hydroxyacyl-CoA dehydrogenase / enoyl-CoA hydratase / 3-hydroxybutyryl-CoA epimerase: QP939_23170.
cis-2-Methyl-5-isopropylhexa-2,5-dienoyl-CoA => 3-Hydroxy-2,6-dimethyl-5-methylene-heptanoyl-CoA. cis-2-Methyl-5-isopropylhexa-2,5-dienoyl-CoA + H2O <=> 3-Hydroxy-2,6-dimethyl-5-methylene-heptanoyl-CoA (R06411, EC 4.2.1.17). Catalysed by 3-hydroxyacyl-CoA dehydrogenase / enoyl-CoA hydratase / 3-hydroxybutyryl-CoA epimerase: QP939_23170.
trans-2-Methyl-5-isopropylhexa-2,5-dienoyl-CoA => 3-Hydroxy-2,6-dimethyl-5-methylene-heptanoyl-CoA. trans-2-Methyl-5-isopropylhexa-2,5-dienoyl-CoA + H2O <=> 3-Hydroxy-2,6-dimethyl-5-methylene-heptanoyl-CoA (R06412, EC 4.2.1.17). Catalysed by 3-hydroxyacyl-CoA dehydrogenase / enoyl-CoA hydratase / 3-hydroxybutyryl-CoA epimerase: QP939_23170.

This pathway is Pinene, camphor and geraniol degradation - Amycolatopsis nalaikhensis.
KEGG pathway anw00907
Class: Metabolism > Metabolism of terpenoids and polyketides
